Choline biosynthesis I

Organism: Citrus sinensis
Source: Plant Reactome R-CSI-1119556; GO: choline biosynthetic process (GO:0042425)

Inferred computationally, by protein orthology, from the curated rice pathway; names of forms and residue numbers follow that pathway's proteins.

Part of: Fatty acid and lipid metabolism

Steps in order:

Reaction 1: L-serine->ethanolamine+CO2
Reaction: L-Ser => ETA + CO2
Compartment: cytosol
Catalysed by: Homologues of Serine decarboxylase, carboxy-lyase activity (EC 4.1.1)
Where:
  L-Ser = L-serine zwitterion
  ETA = ethanolaminium(1+)
  Homologues of Serine decarboxylase = any of orange1.1g011842m, orange1.1g011871m
Next: step 2

Reaction 2: ethanolamine+ATP->phosphoryl-ethanolamine+ADP
Reaction: ETA + ATP => PETA + ADP
Compartment: cytosol
Catalysed by: Ethanolamine kinase, ethanolamine kinase activity (EC 2.7.1.82)
Where:
  PETA = O-phosphoethanolamine
  Ethanolamine kinase = any of Homologues of Ethanolamine kinase, orange1.1g016788m
  Homologues of Ethanolamine kinase = any of orange1.1g018207m, orange1.1g017951m
Next: step 3

Reaction 3: phosphoryl-ethanolamine+SAM->N-methylethanolamine phosphate+SAH
Reaction: PETA + AdoMet => N-methylethanolamine phosphate + AdoHcy
Compartment: cytosol
Where:
  AdoMet = S-adenosyl-L-methionine zwitterion
  AdoHcy = S-adenosyl-L-homocysteine zwitterion
Next: step 4

Reaction 4: N-methylethanolamine phosphate+SAM->N-dimethylethanolamine phosphate+SAH
Reaction: N-methylethanolamine phosphate + AdoMet => N,N-dimethylethanolamine phosphate + AdoHcy
Compartment: cytosol
Catalysed by: orange1.1g043471m, phosphoethanolamine N-methyltransferase activity (EC 2.1.1.103)
Next: step 5

Reaction 5: N-dimethylethanolamine phosphate+SAM->phosphoryl-choline+SAH
Reaction: N,N-dimethylethanolamine phosphate + AdoMet => ChoP + AdoHcy
Compartment: cytosol
Where:
  ChoP = phosphocholine

Members (6): orange1.1g011842m, orange1.1g011871m, orange1.1g016788m, orange1.1g017951m, orange1.1g018207m, orange1.1g043471m